Pathway: Various types of N-glycan biosynthesis - Drosophila ananassae
KEGG pathway dan00513
Organism: Drosophila ananassae (Eukaryotes > Animals > Insects > Diptera)
Projected from a reference pathway through KEGG orthologs, so not all of it need apply to this organism.
Class: Metabolism > Glycan biosynthesis and metabolism

[Reactions]
* (Glc)3 (GlcNAc)2 (Man)9 (PP-Dol)1 + Protein asparagine => Dolichyl diphosphate + (Glc)3 (GlcNAc)2 (Man)9 (Asn)1. Protein asparagine + G00008 <=> Dolichyl diphosphate + G00009 (R05976, EC 2.4.99.18). Catalysed by dolichyl-diphosphooligosaccharide---protein glycosyltransferase: Stt3B (6499893), Stt3A (6504527); dolichyl-diphosphooligosaccharide---protein glycosyltransferase subunit 1 (ribophorin I): 6496932; dolichyl-diphosphooligosaccharide---protein glycosyltransferase subunit 2 (ribophorin II): OstDelta (6496068); dolichyl-diphosphooligosaccharide---protein glycosyltransferase subunit DAD1/OST2: Dad1 (6497503); dolichyl-diphosphooligosaccharide---protein glycosyltransferase subunit DDOST/WBP1: Ost48 (6501978); dolichyl-diphosphooligosaccharide---protein glycosyltransferase subunit MAGT1/TUSC3: Ostgamma (6498079); oligosaccharyltransferase complex subunit OSTC: 6498488; transmembrane protein 258: kud (6493370); dolichyl-diphosphooligosaccharide--protein glycosyltransferase subunit KCP2: 6503454.
* (GlcNAc)2 (Man)9 (Asn)1 => (GlcNAc)2 (Man)8 (Asn)1. H2O + G00011 <=> D-Mannose + G10694 (R06722, EC 3.2.1.209). Catalysed by endoplasmic reticulum Man9GlcNAc2 1,2-alpha-mannosidase: alpha-Man-Ib (6501495).
* (GlcNAc)2 (Man)8 (Asn)1 => (GlcNAc)2 (Man)5 (Asn)1. G10694 + 3 H2O <=> G00012 + 3 D-Mannose (R12479, EC 3.2.1.113). Catalysed by mannosyl-oligosaccharide alpha-1,2-mannosidase: alpha-Man-Ia (6505288).
* (GlcNAc)2 (Man)5 (Asn)1 => (GlcNAc)3 (Man)5 (Asn)1. UDP-N-acetyl-D-glucosamine + G00012 <=> UDP + G00013 (R05983, EC 2.4.1.101). Catalysed by alpha-1,3-mannosyl-glycoprotein beta-1,2-N-acetylglucosaminyltransferase: 6495607.
* (GlcNAc)3 (Man)5 (Asn)1 => (GlcNAc)3 (Man)3 (Asn)1. G00013 + 2 H2O <=> G00014 + 2 alpha-D-Mannose (R05984, EC 3.2.1.114). Catalysed by alpha-mannosidase II: alpha-Man-IIa (6500000).
* (GlcNAc)3 (Man)3 (Asn)1 => (GlcNAc)4 (Man)3 (Asn)1. UDP-N-acetyl-D-glucosamine + G00014 <=> UDP + G00015 (R05985, EC 2.4.1.143). Catalysed by alpha-1,6-mannosyl-glycoprotein beta-1,2-N-acetylglucosaminyltransferase: Mgat2 (6499005).
* (GlcNAc)4 (Man)3 (Asn)1 => Core fucose. GDP-L-fucose + G00015 <=> GDP + Core fucose (R05988, EC 2.4.1.68). Catalysed by glycoprotein 6-alpha-L-fucosyltransferase: FucT6 (6504121).
* (GlcNAc)4 (Man)3 (Xyl)1 (Asn)1 => (GlcNAc)4 (LFuc)1 (Man)3 (Xyl)1 (Asn)1. GDP-L-fucose + G00179 <=> GDP + G13056 (R09318, EC 2.4.1.214). Catalysed by glycoprotein 3-alpha-L-fucosyltransferase: FucTA (6506328).
* (GlcNAc)3 (Man)3 (Asn)1 => (GlcNAc)3 (LFuc)1 (Man)3 (Asn)1. GDP-L-fucose + G00014 <=> GDP + G10770 (R09319, EC 2.4.1.68). Catalysed by glycoprotein 6-alpha-L-fucosyltransferase: FucT6.
* (Gal)1 (GlcNAc)3 (LFuc)1 (Man)3 (Asn)1 => (Gal)1 (GlcNAc)2 (LFuc)1 (Man)3 (Asn)1. G13057 + H2O <=> N-Acetyl-D-glucosamine + G13058 (R09323, EC 3.2.1.52). Catalysed by hexosaminidase: 6501284.
* (GlcNAc)3 (LFuc)1 (Man)3 (Asn)1 => (GlcNAc)3 (LFuc)2 (Man)3. GDP-L-fucose + G10770 <=> GDP + G05477 (R11318, EC 2.4.1.214). Catalysed by glycoprotein 3-alpha-L-fucosyltransferase: FucTA.
* (GlcNAc)3 (LFuc)2 (Man)3 => (GlcNAc)2 (LFuc)2 (Man)3 (Asn)1. G05477 + H2O <=> G10920 + N-Acetyl-D-glucosamine (R11317, EC 3.2.1.52). Catalysed by beta-hexosaminidase Fdl: 6495298.
* UDP-N-acetyl-D-glucosamine + N-Acetyl-D-glucosaminyldiphosphodolichol <=> UDP + N,N'-Chitobiosyldiphosphodolichol (R05970, EC 2.4.1.141). Catalysed by beta-1,4-N-acetylglucosaminyltransferase: Alg14 (6504576).
* GDP-D-mannose + N,N'-Chitobiosyldiphosphodolichol <=> GDP + G00003 (R05972, EC 2.4.1.142). Catalysed by beta-1,4-mannosyltransferase: Alg1 (6501027).
* GDP-D-mannose + G00003 <=> GDP + G00004 (R05973, EC 2.4.1.132). Catalysed by alpha-1,3/alpha-1,6-mannosyltransferase: Alg2 (6506901).
* UDP-N-acetyl-D-glucosamine + G00015 <=> UDP + G00020 (R05987, EC 2.4.1.145). Catalysed by alpha-1,3-mannosylglycoprotein beta-1,4-N-acetylglucosaminyltransferase A/B: Mgat4a (26514008).
* G00005 + GDP-D-mannose <=> G10526 + GDP (R06127, EC 2.4.1.131). Catalysed by alpha-1,2-mannosyltransferase: Alg11 (26513893).
* G10526 + GDP-D-mannose <=> G00006 + GDP (R06128, EC 2.4.1.131). Catalysed by alpha-1,2-mannosyltransferase: Alg11.
* GDP-D-mannose + G00004 <=> GDP + G00005 (R06238, EC 2.4.1.257). Catalysed by alpha-1,3/alpha-1,6-mannosyltransferase: Alg2.
* Dolichyl phosphate D-mannose + G00006 <=> Dolichyl phosphate + G10595 (R06258, EC 2.4.1.258). Catalysed by alpha-1,3-mannosyltransferase: Alg3 (6494688).
* Dolichyl phosphate D-mannose + G10596 <=> Dolichyl phosphate + G10597 (R06260, EC 2.4.1.260). Catalysed by alpha-1,6-mannosyltransferase: Alg12 (6505681).
* Dolichyl phosphate D-mannose + G10597 <=> Dolichyl phosphate + G00007 (R06261, EC 2.4.1.261). Catalysed by alpha-1,2-mannosyltransferase: Alg9 (6500334).

[Interactions and regulation (reference wiring, genes placed by orthology)]
* alpha-Man-Ib is linked to alpha-Man-Ia (relation type not given).
* alpha-Man-Ia is linked to 6495607 [MGAT1] (relation type not given).
* 6495607 [MGAT1] is linked to alpha-Man-IIa (relation type not given).
* alpha-Man-IIa is linked to Mgat2 (relation type not given).
* FucTA is linked to Hexo2/Hexo1 (relation type not given).

[Other genes on the map]
* Hexo2 (6501891): chitooligosaccharidolytic beta-N-acetylglucosaminidase [K12373; EC 3.2.1.52]
* Hexo1 (6507687): chitooligosaccharidolytic beta-N-acetylglucosaminidase [K12373; EC 3.2.1.52]

[Modules complete in this genome]
* N-glycosylation by oligosaccharyltransferase (M00072)
